A KEGG organism pathway
Organism: Euzebyella marina (Prokaryotes > Bacteria > Bacteroidota > Euzebyella)
Derived from the reference map by orthology, which does not show that the pathway is active here.

Reactions
Succinate + Quinone => Fumarate + Hydroquinone. Quinone + Succinate <=> Hydroquinone + Fumarate (R02164, EC 1.3.5.1). Catalysed by succinate dehydrogenase flavoprotein subunit: D1013_01535; succinate dehydrogenase iron-sulfur subunit: D1013_01540; succinate dehydrogenase cytochrome b subunit: D1013_01530.

Other genes on the map
D1013_03030: NAD(P)/FAD-dependent oxidoreductase [K03885; EC 1.6.5.9]
D1013_07010: NAD(P)/FAD-dependent oxidoreductase [K03885; EC 1.6.5.9]
D1013_07600: NAD(P)/FAD-dependent oxidoreductase [K03885; EC 1.6.5.9]
cyoE (D1013_03915): protoheme IX farnesyltransferase [K02257; EC 2.5.1.141]
D1013_03930: hypothetical protein [K02277; EC 7.1.1.9]
D1013_03920: heme-copper oxidase subunit III [K02276; EC 7.1.1.9]
D1013_03925: cytochrome oxidase subunit III [K02276; EC 7.1.1.9]
D1013_03845: cytochrome c oxidase subunit I [K02274; EC 7.1.1.9]
D1013_03840: cytochrome c oxidase subunit II [K02275; EC 7.1.1.9]
D1013_15730: heme A synthase [K02259; EC 1.17.99.9]
ccoN (D1013_13080): cytochrome-c oxidase, cbb3-type subunit I [K15862; EC 7.1.1.9]
D1013_13075: CcoQ/FixQ family Cbb3-type cytochrome c oxidase assembly chaperone [K00407]
D1013_13070: cytochrome C oxidase subunit III [K00406]
D1013_09600: cytochrome ubiquinol oxidase subunit I [K00425; EC 7.1.1.7]
cydB (D1013_09605): cytochrome d ubiquinol oxidase subunit II [K00426; EC 7.1.1.7]
D1013_02850: PKD domain-containing protein [K08738]
D1013_10510: PKD domain-containing protein [K08738]
D1013_01340: F0F1 ATP synthase subunit alpha [K02111; EC 7.1.2.2, 7.2.2.1]
D1013_19855: F0F1 ATP synthase subunit beta [K02112; EC 7.1.2.2, 7.2.2.1]
atpG (D1013_01345): ATP synthase F1 subunit gamma [K02115]
atpH (D1013_01335): ATP synthase F1 subunit delta [K02113]
D1013_19850: F0F1 ATP synthase subunit epsilon [K02114]
atpB (D1013_01320): ATP synthase F0 subunit A [K02108]
D1013_01330: F0F1 ATP synthase subunit B [K02109]
atpE (D1013_01325): ATP synthase F0 subunit C [K02110]
D1013_05270: inorganic diphosphatase [K01507; EC 3.6.1.1]
ppk1 (D1013_12515): polyphosphate kinase 1 [K00937; EC 2.7.4.1]
ppk1 (D1013_07160): polyphosphate kinase 1 [K00937; EC 2.7.4.1]

This pathway is Oxidative phosphorylation - Euzebyella marina.
KEGG pathway emar00190
Class: Metabolism > Energy metabolism

Modules complete in this genome
Cytochrome c oxidase, cbb3-type (M00156)
Cytochrome c oxidase, prokaryotes (M00155)
F-type ATPase, prokaryotes and chloroplasts (M00157)
